206043.3 (emmamglass/ProbioticsAndWomensHealth): Fructose and mannose metabolism
Organism: Actinomyces oricola
14 reactions and 27 genes.
The model file names no subsystems; reactions are grouped by the subsystem or pathway that their identifiers have in BiGG, VMH, KEGG or MetaCyc, so a group may be only a fragment of its pathway.
Gene identifiers with a prefix, such as dat:HRM2_08670, appear to be sequence matches in KEGG and can belong to other species.

1. Protein-N(pai)-phosphohistidine:sugar N(pai)-phosphotransferase, EC 2.7.1.69
   D-Mannitol + Protein N-pros-phosphohistidine <=> 1-O-phosphonato-D-mannitol + Protein histidine  (cytosol)
   Genes: dat:HRM2_08670 or lpd:AYR62_11965 or arf:AR1Y2_1502

2. Protein-N(pai)-phosphohistidine:sugar N(pai)-phosphotransferase, EC 2.7.1.69
   D-Fructose + Protein N-pros-phosphohistidine <=> D-fructose-1-phosphate + Protein histidine  (cytosol)
   Genes: acto:C3V41_11530

3. D-Fructose 1-phosphate D-glyceraldehyde-3-phosphate-lyase, EC 4.1.2.13
   D-fructose-1-phosphate <=> D-Glyceraldehyde + Glycerone-phosphate  (cytosol)
   Genes: actz:CWT12_02185 or ahw:NCTC11636_01603 or acto:C3V41_11270

4. Fructose-1-Phosphate Kinase, EC 2.7.1.56
   ATP + D-fructose-1-phosphate <=> ADP + H+ + D-fructose-1,6-bisphosphate  (cytosol)
   Genes: acto:C3V41_11525

5. Protein-N(pai)-phosphohistidine:sugar N(pai)-phosphotransferase, EC 2.7.1.69
   beta-D-Mannose + Protein N-pros-phosphohistidine <=> D-mannose-6-phosphate + Protein histidine  (cytosol)
   Genes: aos:AXE84_05905 or ard:AXF14_03355 or acq:AM609_00075 or asla:NCTC11923_00206 or lalw:BTM29_03550

6. D-Mannose 6-phosphate 1,6-phosphomutase, EC 5.4.2.8
   D-Mannose1-phosphate <=> D-mannose-6-phosphate  (cytosol)
   Genes: ahw:NCTC11636_00156 or actz:CWT12_03315

7. D-mannose-6-phosphate aldose-ketose-isomerase, EC 5.3.1.8
   D-mannose-6-phosphate <=> 6-O-phosphonato-beta-D-fructofuranose  (cytosol)
   Genes: actz:CWT12_09220

8. Diphosphate:Beta-D-Fructose-6-Phosphate 1-Phosphotransferase, EC 2.7.1.90
   PPi + 6-O-phosphonato-beta-D-fructofuranose <=> 1,6-di-O-phosphonato-beta-D-fructofuranose + Phosphate + H+  (cytosol)
   Genes: avc:NCTC10951_00559 or ahw:NCTC11636_00368

9. ATP:D-fructose 6-phosphotransferase, EC 2.7.1.1, 2.7.1.4
   ATP + D-Fructose <=> ADP + H+ + 6-O-phosphonato-beta-D-fructofuranose  (cytosol)
   Genes: asla:NCTC11923_00085

10. beta-D-Fructan fructohydrolase, EC 3.2.1.80
   Levan + H2O <=> D-Fructose  (cytosol)
   Genes: marf:CJ739_2575 or actc:CHIBA101_2251

11. D-Mannitol:NAD+ 2-oxidoreductase, EC 1.1.1.11, 1.1.1.124, 1.1.1.138
   NAD + D-Mannitol <=> NADH + H+ + D-Fructose  (cytosol)
   Genes: avc:NCTC10951_02816

12. D-Allose-6-Phosphate Aldose-Ketose-Isomerase, EC 5.3.1.-
   D-Allose 6-phosphate <=> Allulose 6-phosphate  (cytosol)
   Genes: aos:AXE84_08835 or asla:NCTC11923_01507

13. L-Rhamnose ketol-isomerase, EC 5.3.1.14
   alpha-L-Rhamnose <=> L-Rhamnulose  (cytosol)
   Genes: actz:CWT12_02050 or tez:BKM78_06865

14. Mannose-1-Phosphate Guanylyltransferase, EC 2.7.7.13
   GTP + D-Mannose1-phosphate => PPi + GDP-mannose  (cytosol)
   Genes: ard:AXF14_07910

Genes: acto:C3V41_11530, dat:HRM2_08670, lpd:AYR62_11965, arf:AR1Y2_1502, marf:CJ739_2575, actc:CHIBA101_2251, avc:NCTC10951_00559, ahw:NCTC11636_00368, aos:AXE84_08835, asla:NCTC11923_01507, ahw:NCTC11636_00156, actz:CWT12_03315, actz:CWT12_02050, tez:BKM78_06865, actz:CWT12_02185, ahw:NCTC11636_01603, acto:C3V41_11270, aos:AXE84_05905, ard:AXF14_03355, acq:AM609_00075, asla:NCTC11923_00206, lalw:BTM29_03550, avc:NCTC10951_02816, acto:C3V41_11525, actz:CWT12_09220, ard:AXF14_07910, asla:NCTC11923_00085